# Glycerophospholipid metabolism - Bacillus paralicheniformis
KEGG pathway blh00564
Organism: Bacillus paralicheniformis (Prokaryotes > Bacteria > Bacilli > Bacillus)
Derived from the reference map by orthology, which does not show that the pathway is active here.
Class: Metabolism > Lipid metabolism

## Phosphatidylethanolamine (PE) biosynthesis, PA => PS => PE (module M00093, complete in this genome)
1) Phosphatidate => CDP-diacylglycerol. CTP + Phosphatidate <=> Diphosphate + CDP-diacylglycerol (R01799, EC 2.7.7.41). Catalysed by phosphatidate cytidylyltransferase: cdsA (BaLi_c19090).
2) CDP-diacylglycerol => Phosphatidylserine. CDP-diacylglycerol + L-Serine <=> CMP + Phosphatidylserine (R01800, EC 2.7.8.8). Catalysed by CDP-diacylglycerol---serine O-phosphatidyltransferase: pssA (BaLi_c34130).
3) Phosphatidylserine => Phosphatidylethanolamine. Phosphatidylserine <=> Phosphatidylethanolamine + CO2 (R02055, EC 4.1.1.65). Catalysed by phosphatidylserine decarboxylase: psd (BaLi_c34150).

## Further reactions
1,2-Diacyl-sn-glycerol => Phosphatidate. ATP + 1,2-Diacyl-sn-glycerol <=> ADP + Phosphatidate (R02240, EC 2.7.1.107). Catalysed by diacylglycerol kinase (ATP): dagK (BaLi_c08290).
sn-Glycero-3-phosphocholine => sn-Glycerol 3-phosphate + Choline. sn-Glycero-3-phosphocholine + H2O <=> Choline + sn-Glycerol 3-phosphate (R01030, EC 3.1.4.46). Catalysed by glycerophosphoryl diester phosphodiesterase: yhdW (BaLi_c11460), yqiK (BaLi_c26730), BaLi_c41520, glpQ (BaLi_c42450).
sn-Glycerol 3-phosphate <=> Glycerone phosphate. sn-Glycerol 3-phosphate + NAD+ <=> Glycerone phosphate + NADH + H+ (R00842, EC 1.1.1.94). Catalysed by glycerol-3-phosphate dehydrogenase (NAD(P)+): gpsA (BaLi_c25070).
1-Acyl-sn-glycerol 3-phosphate => Phosphatidate. Phosphatidate + CoA <=> 1-Acyl-sn-glycerol 3-phosphate + Acyl-CoA (R02241, EC 2.3.1.51). Catalysed by 1-acyl-sn-glycerol-3-phosphate acyltransferase: plsC (BaLi_c11330).
Glycerone phosphate => sn-Glycerol 1-phosphate. sn-Glycerol 1-phosphate + NAD+ <=> Glycerone phosphate + NADH + H+ (R05679, EC 1.1.1.261). Catalysed by glycerol-1-phosphate dehydrogenase [NAD(P)+]: araM (BaLi_c31060), BaLi_c42500.
sn-Glycerol 1-phosphate => Heptaprenylglyceryl phosphate. sn-Glycerol 1-phosphate + all-trans-Heptaprenyl diphosphate <=> Heptaprenylglyceryl phosphate + Diphosphate (R12699, EC 2.5.1.-). Catalysed by heptaprenylglyceryl phosphate synthase: pcrB (BaLi_c08030).
Heptaprenylglycerol => Diacetylheptaprenylglycerol. Heptaprenylglycerol + 2 Acetyl-CoA <=> Diacetylheptaprenylglycerol + 2 CoA (R12701, EC 2.3.1.-). Catalysed by heptaprenylglycerol acetyltransferase: yvoF (BaLi_c37450).
Glycerone phosphate => sn-Glycerol 1-phosphate. sn-Glycerol 1-phosphate + NADP+ <=> Glycerone phosphate + NADPH + H+ (R05680, EC 1.1.1.261). Catalysed by glycerol-1-phosphate dehydrogenase [NAD(P)+]: araM, BaLi_c42500.
sn-Glycerol 3-phosphate <=> Glycerone phosphate. sn-Glycerol 3-phosphate + NADP+ <=> Glycerone phosphate + NADPH + H+ (R00844, EC 1.1.1.94). Catalysed by glycerol-3-phosphate dehydrogenase (NAD(P)+): gpsA.
sn-Glycerol 3-phosphate <=> Glycerone phosphate. sn-Glycerol 3-phosphate + FAD <=> Glycerone phosphate + FADH2 (R00848, EC 1.1.5.3). Catalysed by glycerol-3-phosphate dehydrogenase: glpD (BaLi_c11010).
sn-Glycerol 3-phosphate => CDP-glycerol. CTP + sn-Glycerol 3-phosphate <=> Diphosphate + CDP-glycerol (R00856, EC 2.7.7.39). Catalysed by glycerol-3-phosphate cytidylyltransferase: tagD (BaLi_c38300).
sn-Glycerol 3-phosphate => 1-Acyl-sn-glycerol 3-phosphate. Acyl phosphate + sn-Glycerol 3-phosphate <=> 1-Acyl-sn-glycerol 3-phosphate + Orthophosphate (R12241, EC 2.3.1.275). Catalysed by acyl phosphate:glycerol-3-phosphate acyltransferase: plsY (BaLi_c21220).
sn-Glycero-3-phosphoethanolamine => Ethanolamine + sn-Glycerol 3-phosphate. sn-Glycero-3-phosphoethanolamine + H2O <=> Ethanolamine + sn-Glycerol 3-phosphate (R01470, EC 3.1.4.46). Catalysed by glycerophosphoryl diester phosphodiesterase: yhdW, yqiK, BaLi_c41520, glpQ.
CDP-diacylglycerol => Phosphatidylglycerophosphate. CDP-diacylglycerol + sn-Glycerol 3-phosphate <=> CMP + Phosphatidylglycerophosphate (R01801, EC 2.7.8.5). Catalysed by CDP-diacylglycerol---glycerol-3-phosphate 3-phosphatidyltransferase: pgsA (BaLi_c19500).
Phosphatidylglycerophosphate => Phosphatidylglycerol. Phosphatidylglycerophosphate + H2O <=> Phosphatidylglycerol + Orthophosphate (R02029, EC 3.1.3.27). Catalysed by phosphatidylglycerophosphatase: yqeG (BaLi_c28460).
Phosphatidylglycerol => Cardiolipin. 2 Phosphatidylglycerol <=> Cardiolipin + Glycerol (R07390, EC 2.7.8.-). Catalysed by cardiolipin synthase A/B: clsA (BaLi_c39130), clsB (BaLi_c39860).

## Other genes on the map
ytpA (BaLi_c32620): phospholipase YtpA [K01048; EC 3.1.1.5]

## Modules complete in this genome
Phosphatidylethanolamine (PE) biosynthesis, PA => PS => PE (M00093)
